MapMan bin: Protein modification > phosphorylation > TKL protein kinase superfamily > LRR-VI protein kinase families > protein kinase (LRR-VI-2)
Species: Eucalyptus grandis
Database: MapMan bin assignment (PLAZA 5.0)
Identifier: 18.4.1.6.2
Parent bin: Protein modification > phosphorylation > TKL protein kinase superfamily > LRR-VI protein kinase families

Genes assigned to this bin (6):
Eucgr.L02854, Eucgr.L03283, LOC104432624, LOC104441765, LOC104445015, LOC104455910
